CDP-diacylglycerol biosynthesis in Marisediminitalea aggregata

Class: Phospholipid metabolism. Proteins placed by automatic annotation (unreviewed entries).

Sub-pathway: CDP-diacylglycerol from sn-glycerol 3-phosphate
Step 1 of 3: glycerol-3-phosphate 1-O-acyltransferase (EC 2.3.1.15). Genes: plsB (SAMN05216361_0818, A0A1M5FFH3)
  sn-glycerol 3-phosphate + an acyl-CoA = a 1-acyl-sn-glycero-3-phosphate + CoA [RHEA:15325]
Step 2 of 3: 1-acylglycerol-3-phosphate O-acyltransferase (EC 2.3.1.51). Genes: SAMN05216361_2879 (A0A1M5M287)
  a 1-acyl-sn-glycero-3-phosphate + an acyl-CoA = a 1,2-diacyl-sn-glycero-3-phosphate + CoA [RHEA:19709]
Step 3 of 3: phosphatidate cytidylyltransferase (EC 2.7.7.41). Genes: SAMN05216361_1178 (A0A1M5GU93)
  a 1,2-diacyl-sn-glycero-3-phosphate + CTP + H(+) = a CDP-1,2-diacyl-sn-glycerol + diphosphate [RHEA:16229]
